# D-Amino acid metabolism - Brevundimonas staleyi
KEGG pathway bsta00470
Organism: Brevundimonas staleyi (Prokaryotes > Bacteria > Alphaproteobacteria > Brevundimonas)
The steps and any description are KEGG's general ones. This genome's genes are matched to them by orthology.
Class: Metabolism > Metabolism of other amino acids

## Reactions
  D-Ornithine <=> 5-Amino-2-oxopentanoic acid. D-Ornithine + 2-Oxo acid <=> 5-Amino-2-oxopentanoic acid + D-Amino acid (R02459, EC 2.6.1.21). Catalysed by D-alanine transaminase: ACETK8_11275.
  D-Arginine <=> 5-Guanidino-2-oxopentanoate. D-Arginine + 2-Oxo acid <=> 5-Guanidino-2-oxopentanoate + D-Amino acid (R02924, EC 2.6.1.21). Catalysed by D-alanine transaminase: ACETK8_11275.
  L-Alanine <=> D-Alanine (R00401, EC 5.1.1.1). Catalysed by alanine racemase: alr (ACETK8_12040).
  D-Alanine <=> Pyruvate. D-Alanine + 2-Oxoglutarate <=> Pyruvate + D-Glutamate (R01148, EC 2.6.1.21). Catalysed by D-alanine transaminase: ACETK8_11275.
  D-Alanine => D-Alanyl-D-alanine. ATP + 2 D-Alanine <=> ADP + Orthophosphate + D-Alanyl-D-alanine (R01150, EC 6.3.2.4). Catalysed by D-alanine-D-alanine ligase: ACETK8_16495.
  D-Alanine <=> Pyruvate. D-Amino acid + Pyruvate <=> 2-Oxo acid + D-Alanine (R01344, EC 2.6.1.21). Catalysed by D-alanine transaminase: ACETK8_11275.
  L-Aspartate <=> D-Aspartate (R00491, EC 5.1.1.13). Catalysed by aspartate racemase: ACETK8_04630, ACETK8_19875.
  D-Glutamine => D-Glutamate. D-Glutamine + H2O <=> D-Glutamate + Ammonia (R01579, EC 3.5.1.2). Catalysed by phosphoribosylformylglycinamidine synthase subunit PurQ / glutaminase: purQ (ACETK8_16860).
  D-Glutamate => UDP-N-acetylmuramoyl-L-alanyl-D-glutamate. ATP + UDP-N-acetylmuramoyl-L-alanine + D-Glutamate <=> ADP + Orthophosphate + UDP-N-acetylmuramoyl-L-alanyl-D-glutamate (R02783, EC 6.3.2.9). Catalysed by UDP-N-acetylmuramoylalanine--D-glutamate ligase: murD (ACETK8_16575).
  L-Glutamate <=> D-Glutamate (R00260, EC 5.1.1.3). Catalysed by glutamate racemase: ACETK8_19855.
  D-Phenylalanine <=> Phenylpyruvate. D-Phenylalanine + 2-Oxoglutarate <=> Phenylpyruvate + D-Glutamate (R01582, EC 2.6.1.21). Catalysed by D-alanine transaminase: ACETK8_11275.
  LL-2,6-Diaminoheptanedioate <=> meso-2,6-Diaminoheptanedioate (R02735, EC 5.1.1.7). Catalysed by diaminopimelate epimerase: dapF (ACETK8_02750).
  meso-2,6-Diaminoheptanedioate => L-Lysine. meso-2,6-Diaminoheptanedioate <=> L-Lysine + CO2 (R00451, EC 4.1.1.20). Catalysed by diaminopimelate decarboxylase: lysA (ACETK8_03450).
  D-Lysine => 6-Amino-2-oxohexanoate. D-Lysine + 2-Oxo acid <=> 6-Amino-2-oxohexanoate + D-Amino acid (R02851, EC 2.6.1.21). Catalysed by D-alanine transaminase: ACETK8_11275.
